salicylate glucosides biosynthesis IV

Organism: Brassica oleracea var. capitata
Source: Boleracea_capitataCyc enzyme list, placed on PMN pathways by enzyme name (computationally predicted pathway/genome database)

Steps:
1. salicylate + UDP-α-D-glucose => salicylate 2-O-β-D-glucoside + UDP + H+ (EC 2.4.1; RXN-11658)
   enzyme: salicylate glucosyltransferase, encoded by Bol030030, Bol030029, Bol029483, Bol029482, Bol036123

Genes (5): Bol030030, Bol030029, Bol029483, Bol029482, Bol036123

Identifier: PWY-6762
Synonyms: SA glucosides biosynthesis IV; salicylate 2-O-β-D-glucoside biosynthesis; salicylic acid glucosides biosynthesis IV; SAG-β-D-glucoside biosynthesis; salicylic acid 2-O-β-D-glucoside biosynthesis
Pathway class: Salicylate Biosynthesis
Evidence in the reference record: experimental
References: PMID 20177744, 18248508

Summary (from the reference record of this pathway):
General Background Salicylic acid (salicylate; SA) is an aromatic compound commonly found throughout the plant kingdom that is also found in some bacteria. In plants SA affects numerous biological and physiological processes, including plant defense (via the systematic acquired resistance system [PMID 15283665, 12873532]), allelopathy, flowering, and stomatal movement. Given its important signaling role, plants often chemically modify SA by attaching glycosyl, methyl, or other groups to SA to alters its activity, volatility, or other properties. In particular, salicylate 2-O-β-D-glucoside (SAG) is believed to be more water-soluble than SA, thus enabling it enter the vacuole more easily via an ABC transporter or a H+-antiporter [PMID 15032822, 15871031]. This process may serve to prevent plants from being over-exposed to active SA and/or may enable the storage of this important signaling compound [PMID 18248508]. Notably, in some species, enzymes that perform this glucosylation are up-regulated as levels of SA rise. About This Pathway A number of plant species have been shown to catalyze the formation of SAG, such as Nicotiana tabacum (tobacco) [PMID 15871031], Populus (poplar) species and hybrids, [PMID 20177744, 17599371], Brassica napus [PMID 19449088], and Oryza sativa (rice) [PMID 12228500]. SAG may be further modified to produce additional salicylate glucosides that differ between species. For example, 2,5-dihydroxybenzoate 2-O-β-D-glucoside is made by Arabidopsis thaliana col (see salicylate glucosides biosynthesis I) [PMID 18248508].
